# Protein biosynthesis > ribosome biogenesis > large ribosomal subunit (LSU) > LSU processome > pre-60S ribosomal subunit nuclear assembly > assembly factor (NOP4)

Organism: Miscanthus sinensis
Source: MapMan bin assignment (PLAZA 5.0)

Genes assigned to this bin (2):
- Misin01G045300
- Misin02G029200

Identifier: 17.1.2.2.1.2
Parent bin: Protein biosynthesis > ribosome biogenesis > large ribosomal subunit (LSU) > LSU processome > pre-60S ribosomal subunit nuclear assembly
